Valine, leucine and isoleucine biosynthesis in unclassified Lachnospiraceae (metagenomic species pangenome msp_0185)
Subsystem of Gut microbiome atlas model msp_0185, a genome-scale metabolic model of unclassified Lachnospiraceae (metagenomic species pangenome msp_0185). It holds 12 reactions.
The model file names no subsystems; reactions are grouped by the subsystem or pathway that their identifiers have in BiGG, VMH, KEGG or MetaCyc, so a group may be only a fragment of its pathway.

1. rxn00735, EC 1.1.1.85
   NADH + CO2 + 2-Oxobutyrate <=> NAD + D-erythro-3-Methylmalate  (cytosol)

2. rxn02751
   H2O + Citraconate <=> D-erythro-3-Methylmalate  (cytosol)

3. 3-Carboxy-3-hydroxy-4-methylpentanoate 3-methyl-2-oxobutanoate-lyase (rxn00902), EC 2.3.3.13, 4.1.3.12
   H2O + Acetyl-CoA + 3-Methyl-2-oxobutanoate => CoA + H+ + 2-Isopropylmalate  (cytosol)

4. 2-Isopropylmalate hydro-lyase (rxn02789), EC 4.2.1.33
   2-Isopropylmalate <=> H2O + 2-Isopropylmaleate  (cytosol)

5. 3-Isopropylmalate hydro-lyase (rxn02811), EC 4.2.1.33
   3-Isopropylmalate <=> H2O + 2-Isopropylmaleate  (cytosol)

6. (R)-2-Methylmalate hydro-lyase (rxn02749), EC 4.2.1.35
   D-Citramalate <=> H2O + Citraconate  (cytosol)

7. 3-Isopropylmalate:NAD+ oxidoreductase (rxn03062), EC 1.1.1.85
   NAD + 3-Isopropylmalate <=> NADH + H+ + 2-isopropyl-3-oxosuccinate  (cytosol)

8. (R)-2,3-Dihydroxy-3-methylbutanoate:NADP+ oxidoreductase (rxn03068), EC 1.1.1.86
   NADPH + H+ + 2-Oxo-3-hydroxyisovalerate => NADP + 2,3-Dihydroxy-isovalerate  (cytosol)

9. 2-aceto-2-hydroxybutanoate synthase (rxn08043), EC 4.1.3.18
   Pyruvate + H+ + 2-Oxobutyrate => CO2 + 2-Aceto-2-hydroxybutanoate  (cytosol)

10. (S)-2-Aceto-2-hydroxybutanoate:NADP+ oxidoreductase (isomerizing) (rxn03436), EC 1.1.1.86, 5.4.99.3
   2-Aceto-2-hydroxybutanoate <=> (R)-3-Hydroxy-3-methyl-2-oxopentanoate  (cytosol)

11. (R)-2,3-Dihydroxy-3-methylpentanoate:NADP+ oxidoreductase (rxn03435), EC 1.1.1.86
   NADPH + H+ + (R)-3-Hydroxy-3-methyl-2-oxopentanoate => NADP + 2,3-Dihydroxy-3-methylvalerate  (cytosol)

12. (R)-2,3-Dihydroxy-3-methylpentanoate hydro-lyase (rxn03437), EC 4.2.1.9
   2,3-Dihydroxy-3-methylvalerate => H2O + 3MOP  (cytosol)